AGORA2 Bacteroides uniformis ERR1022271: Arginine and proline metabolism
Organism: Bacteroides uniformis ERR1022271
15 reactions and 16 genes.

1. 5-deoxyadenosine nuclosidase
   5-Deoxyadenosine + H2O → 5-deoxyribose + Adenine  (cytosol)

2. acetylglutamate kinase, EC 2.7.2.8
   N-acetyl-L-glutamate(2-) + ATP → N-acetyl-L-gamma-glutamyl phosphate(3-) + ADP  (cytosol)
   Genes: ERR1022271.contigs.RAST.CDS.2393

3. N-acetylornithine carbamoyltransferase, EC 2.1.3.9
   N(2)-acetyl-L-ornithine + Carbamoyl phosphate → N-Acetyl-L-citrulline + phosphate  (cytosol)
   Genes: ERR1022271.contigs.RAST.CDS.2081

4. acetylornithine transaminase, EC 2.6.1.11
   N(2)-acetyl-L-ornithine + 2-Oxoglutarate ⇌ 2-acetamido-5-oxopentanoate + L-glutamate  (cytosol)
   Genes: ERR1022271.contigs.RAST.CDS.2101

5. glutamate 5-kinase, EC 2.7.2.11
   ATP + L-glutamate → ADP + L-Glutamate 5-phosphate  (cytosol)
   Genes: ERR1022271.contigs.RAST.CDS.2083

6. Glutamate-5-semialdehyde dehydrogenase, reversible, EC 1.2.1.41
   L-Glutamate 5-phosphate + H+ + NADPH ⇌ L-Glutamate 5-semialdehyde + NADP+ + phosphate  (cytosol)
   Genes: ERR1022271.contigs.RAST.CDS.2082

7. arginine decarboxylase, EC 4.1.1.19
   L-arginine + H+ → agmatinium(2+) + CO2  (cytosol)
   Genes: ERR1022271.contigs.RAST.CDS.2392

8. Agmantine deiminase, EC 3.5.3.12
   agmatinium(2+) + H2O → N-Carbamoylputrescine + Ammonium  (cytosol)
   Genes: ERR1022271.contigs.RAST.CDS.2582

9. L-Erythro-4-Hydroxyglutamate:2-Oxoglutarate Aminotransferase, EC 2.6.1.1
   2-Oxoglutarate + erythro-4-hydroxy-L-glutamate(1-) → 4-hydroxy-2-oxoglutarate(2-) + L-glutamate  (cytosol)
   Genes: ERR1022271.contigs.RAST.CDS.1496 or ERR1022271.contigs.RAST.CDS.2835 or ERR1022271.contigs.RAST.CDS.3655 or ERR1022271.contigs.RAST.CDS.2175

10. 2-dehydro-3-deoxy-phosphogluconate aldolase, EC 4.1.2.14
   4-hydroxy-2-oxoglutarate(2-) ⇌ glyoxylate + Pyruvate  (cytosol)
   Genes: ERR1022271.contigs.RAST.CDS.4147 and ERR1022271.contigs.RAST.CDS.4147

11. methylthioadenosine nucleosidase, EC 3.2.2.16
   5-Methylthioadenosine + H2O → 5-Methylthio-D-ribose + Adenine  (cytosol)
   Genes: (ERR1022271.contigs.RAST.CDS.807 or ERR1022271.contigs.RAST.CDS.1055) and (ERR1022271.contigs.RAST.CDS.807 or ERR1022271.contigs.RAST.CDS.1055)

12. L-ProlineNADP+ 5-oxidoreductase, EC 1.5.1.2
   NADP+ + L-proline ⇌ 1-Pyrroline-5-carboxylate + 2 H+ + NADPH  (cytosol)
   Genes: ERR1022271.contigs.RAST.CDS.2100

13. L-ProlineNAD+ 5-Oxidoreductase, EC 1.5.1.2, 1.5.99.8
   NAD+ + L-proline → 1-Pyrroline-5-carboxylate + 2 H+ + NADH  (cytosol)
   Genes: ERR1022271.contigs.RAST.CDS.2100

14. Spermidine acetyltransferase, EC 2.3.1.57
   Acetyl-CoA + Spermidine → N(1)-acetylspermidinium(2+) + CoA + H+  (cytosol)
   Genes: ERR1022271.contigs.RAST.CDS.3651

15. Spermidine acetyltransferase (N8), EC 2.3.1.57, 2.6.1.29
   Acetyl-CoA + Spermidine → CoA + H+ + N(8)-acetylspermidinium(2+)  (cytosol)
   Genes: ERR1022271.contigs.RAST.CDS.3651